MapMan bin: RNA biosynthesis > RNA polymerase II-dependent transcription > transcription elongation > TFIIs transcription elongation factor
Species: Ananas comosus
Database: MapMan bin assignment (PLAZA 5.0)
Identifier: 15.3.5.6
Parent bin: RNA biosynthesis > RNA polymerase II-dependent transcription > transcription elongation

Genes assigned to this bin (2):
- Aco007125
- LOC109719164 (transcription elongation factor TFIIS-like)
